EMBL GEMs Caulobacter vibrioides T5M6: Reactions with no subsystem
Organism: Caulobacter vibrioides T5M6
22 reactions and 16 genes.

reaction | equation | compartment | EC | gene rule | PMID
ASR2: Arsenate reductase (thioredoxin) | Arsenate + Reduced thioredoxin -> Arsenite + H2O + Oxidized thioredoxin | cytosol | 1.20.4.4 | WP_058347890.1 | -
ECOAH5_2: 3 hydroxyacyl CoA dehydratase  3 hydroxydodecanoyl CoA | (S)-3-Hydroxydodecanoyl-CoA <-> H2O + Trans Dodec 2 enoyl CoA | cytosol | - | WP_058346454.1 or WP_058347769.1 | -
FLDR: Flavodoxin reductase (NADPH) | H+ + NADPH + Flavodoxin (oxidized) - obsolete -> NADP+ + Flavodoxin (reduced) - obsolete | cytosol | 1.19.1.1, 1.19.1. | WP_058349123.1 and WP_082656717.1 | -
GRXR: Glutaredoxin reductase | Glutaredoxin (oxidized) + 2 Reduced glutathione -> Glutaredoxin (reduced) + Oxidized glutathione | cytosol | 1.8.4.2 | WP_058348742.1 or WP_058350026.1 | -
SCYSSL_1: SCYSSL | 2 Reduced glutathione + S-Sulfo-L-cysteine <-> L-Cysteine + Oxidized glutathione + H+ + Sulfite | cytosol | - | - | -
Growth: Biomass reaction | 0.000215957 10-Formyltetrahydrofolate + 0.497466 L-Alanine + 0.000215957 S-Adenosyl-L-methionine + 0.286451 L-Arginine + 0.233442 L-Asparagine + 0.233442 L-Aspartate + 52.4155 ATP + 0.00504062 Calcium + 0.00504062 Chloride + 0.000557809 CoA + 9.68419e-05 Co2+ + 0.129292 CTP + 0.000686609 Cu2+ + 0.0886878 L-Cysteine + 0.0253397 DATP + 0.0261638 DCTP + 0.0261638 DGTP + 0.0253397 DTTP + 0.000215957 FAD + 0.00650293 Fe2+ + 0.00756142 Fe3+ + 0.254849 L-Glutamine + 0.254849 L-Glutamate + 0.59329 Glycine + 0.208303 GTP + 47.0666 H2O + 0.0917461 L-Histidine + 0.281354 L-Isoleucine + 0.189029 Potassium + 0.436303 L-Leucine + 0.332324 L-Lysine + 0.148832 L-Methionine + 0.00840103 Magnesium + 0.000215957 5,10-Methylenetetrahydrofolate + 0.000669178 Mn2+ + 9.68419e-05 Menaquinol 8 + 0.00177318 NAD+ + 0.000432883 NADP+ + 0.179414 L-Phenylalanine + 0.214074 L-Proline + 0.000215957 Pyridoxal 5'-phosphate + 0.000215957 Riboflavin + 0.208977 L-Serine + 0.004201 Sulfate + 0.000215957 5,6,7,8-Tetrahydrofolate + 0.000215957 Thiamine diphosphate + 0.245675 L-Threonine + 0.0550478 L-Tryptophan + 0.133541 L-Tyrosine + 0.0968419 Undecaprenyl-diphospho-N-acetylmuramoyl-(N-acetylglucosamine)-L-ala-D-glu-meso-2,6-diaminopimeloyl-D-ala-D-ala + 0.139553 UTP + 0.409798 L-Valine + 0.000330231 Zinc -> 52.2462 ADP + 52.2462 H+ + 52.242 Phosphate + 0.749462 Diphosphate | cytosol | - | - | -
GTHPe_1: Glutathione peroxidase | Oxidized glutathione + 2 H2O <-> 2 Reduced glutathione + Hydrogen peroxide | extracellular space | - | WP_058348883.1 | -
HACD1_2: 3 hydroxyacyl CoA dehydrogenase  acetoacetyl CoA | Acetoacetyl-CoA + H+ + NADH <-> NAD+ + S 3 Hydroxybutyryl CoA | cytosol | - | WP_058347688.1 | -
ECOAH1_2: 3 hydroxyacyl CoA dehydratase  3 hydroxybutanoyl CoA | S 3 Hydroxybutyryl CoA <-> Crotonoyl-CoA + H2O | cytosol | - | WP_058346454.1 or WP_058347769.1 | -
HOPNTAL3 | 4-Hydroxy-2-oxopentanoate -> Acetaldehyde + Pyruvate | cytosol | 4.1.3.39 | - | -
ALAD_syn: L-alanine dehydrogenase | H+ + NADH + Ammonium + Pyruvate -> L-Alanine + H2O + NAD+ | cytosol | 1.4.1.1 | WP_058348558.1 | -
ICH: IMP cyclohydrolase | 5-Formamido-1-(5-phospho-D-ribosyl)imidazole-4-carboxamide -> H2O + IMP | cytosol | 3.5.4.10 | WP_058347078.1 | -
KARA1i: Acetohydroxy acid isomeroreductase | (S)-2-Acetolactate + H+ + NADPH -> (R)-2,3-Dihydroxy-3-methylbutanoate + NADP+ | cytosol | 1.1.1.86 | WP_058346534.1 | -
KAT2: 3-ketoacyl-CoA thiolase | 3-Oxohexanoyl-CoA + CoA -> Acetyl-CoA + Butanoyl-CoA | cytosol | 2.3.1.9 | WP_058346485.1 or WP_058347928.1 or WP_058349115.1 | -
HMGCOASi: Hydroxymethylglutaryl CoA synthase (ir) | Acetoacetyl-CoA + Acetyl-CoA + H2O -> CoA + H+ + Hydroxymethylglutaryl CoA | cytosol | 2.3.3.10 | - | -
KAT3: 3-ketoacyl-CoA thiolase | 3-Oxooctanoyl-CoA + CoA -> Acetyl-CoA + Hexanoyl-CoA (n-C6:0CoA) | cytosol | 2.3.1.9 | WP_058347928.1 or WP_058349115.1 | -
KAT4: 3-ketoacyl-CoA thiolase | 3-Oxodecanoyl-CoA + CoA -> Acetyl-CoA + Octanoyl-CoA (n-C8:0CoA) | cytosol | 2.3.1.9 | WP_058347928.1 or WP_058349115.1 | -
KAT5: 3-ketoacyl-CoA thiolase | 3-Oxododecanoyl-CoA + CoA -> Acetyl-CoA + Decanoyl-CoA (n-C10:0CoA) | cytosol | 2.3.1.9 | WP_058347928.1 or WP_058349115.1 | -
KAT6: 3-ketoacyl-CoA thiolase | 3-Oxotetradecanoyl-CoA + CoA -> Acetyl-CoA + Dodecanoyl-CoA (n-C12:0CoA) | cytosol | 2.3.1.9 | WP_058347928.1 or WP_058349115.1 | -
KAT7: 3-ketoacyl-CoA thiolase | 3-Oxohexadecanoyl-CoA + CoA -> Acetyl-CoA + Tetradecanoyl-CoA (n-C14:0CoA) | cytosol | 2.3.1.9 | WP_058347928.1 or WP_058349115.1 | -
NCTPPRT: Nicotinate phosphoribosyltransferase | Nicotinate D-ribonucleotide + Diphosphate <-> H+ + Nicotinate + 5-Phospho-alpha-D-ribose 1-diphosphate | cytosol | - | - | -
PGK_1: Phosphoglycerate kinase | 3-Phospho-D-glyceroyl phosphate + ADP <-> 3-Phospho-D-glycerate + ATP | cytosol | - | WP_058348096.1 | -

Genes: WP_058348558.1, WP_058347890.1, WP_058346454.1, WP_058347769.1, WP_058349123.1, WP_082656717.1, WP_058348742.1, WP_058350026.1, WP_058348883.1, WP_058347688.1, WP_058347078.1, WP_058346534.1, WP_058346485.1, WP_058347928.1, WP_058349115.1, WP_058348096.1